A KEGG organism pathway
Organism: Yersinia aldovae (Prokaryotes > Bacteria > Enterobacteria > Yersinia)
Genes are placed on KEGG's reference pathway by orthology. The organism may not use every step.

Reactions:
L-Tyrosine <=> 3-(4-Hydroxyphenyl)pyruvate. L-Tyrosine + 2-Oxoglutarate <=> 3-(4-Hydroxyphenyl)pyruvate + L-Glutamate (R00734, EC 2.6.1.1, 2.6.1.57, 2.6.1.9). Catalysed by aspartate aminotransferase: aspC (AT01_951); histidinol-phosphate aminotransferase: AT01_3327, hisC (AT01_3995); aromatic-amino-acid transaminase: tyrB (AT01_2123).
Succinate semialdehyde => Succinate. Succinate semialdehyde + NAD+ + H2O <=> Succinate + NADH + H+ (R00713, EC 1.2.1.16). Catalysed by succinate-semialdehyde dehydrogenase / glutarate-semialdehyde dehydrogenase: AT01_2074.
Succinate semialdehyde => Succinate. Succinate semialdehyde + NADP+ + H2O <=> Succinate + NADPH + H+ (R00714, EC 1.2.1.16, 1.2.1.79). Catalysed by succinate-semialdehyde dehydrogenase / glutarate-semialdehyde dehydrogenase: AT01_2074.
3,4-Dihydroxyphenylethyleneglycol <=> 3,4-Dihydroxymandelaldehyde. 3,4-Dihydroxyphenylethyleneglycol + NAD+ <=> 3,4-Dihydroxymandelaldehyde + NADH + H+ (R04880, EC 1.1.1.1). Catalysed by S-(hydroxymethyl)glutathione dehydrogenase / alcohol dehydrogenase: AT01_3930; acetaldehyde dehydrogenase / alcohol dehydrogenase: adhE (AT01_522); alcohol dehydrogenase: fucO (AT01_3101).

Compounds on the reference map, across all species:
Pyruvate; Succinate; L-Tyrosine; Fumarate; Phenol; Acetoacetate; Succinate semialdehyde; 3,4-Dihydroxy-L-phenylalanine; Tyramine; Hydroquinone; Homogentisate; L-Noradrenaline; 2,5-Dihydroxybenzoate; 4-Hydroxyphenylacetate; L-Adrenaline; 4-Coumarate; Dopaquinone; 4-Maleylacetoacetate; 3,5-Diiodo-L-tyrosine; 4-Fumarylacetoacetate; 3,4-Dihydroxyphenylacetate; 3-(4-Hydroxyphenyl)pyruvate; Maleic acid; L-Dopachrome; Thyroxine; Rosmarinate; Maleylpyruvate; N-Methyltyramine; Triiodothyronine; 3-Fumarylpyruvate; 3-Iodo-L-tyrosine; 2-Oxohept-3-enedioate; 4-Chlorophenylacetate; Dopamine; 4-Hydroxyphenylacetaldehyde; (R)-3-(4-Hydroxyphenyl)lactate; 3,4-Dihydroxyphenylacetaldehyde; 3-(3,4-Dihydroxyphenyl)pyruvate; 5-Carboxy-2-oxohept-3-enedioate; 5,6-Dihydroxyindole-2-carboxylate; 5-Carboxymethyl-2-hydroxymuconate; 3-Amino-3-(4-hydroxyphenyl)propanoate; 2-Hydroxy-5-carboxymethylmuconate semialdehyde; 4-(L-Alanin-3-yl)-2-hydroxy-cis,cis-muconate 6-semialdehyde; 5-(L-Alanin-3-yl)-2-hydroxy-cis,cis-muconate 6-semialdehyde; 4-Hydroxyphenylacetyl-CoA; 2-Hydroxy-3-(4-hydroxyphenyl)propenoate; 3,4-Dihydroxyphenylethyleneglycol; 3,4-Dihydroxymandelaldehyde; 5,6-Dihydroxyindole; Indole-5,6-quinone; 3,4-Dihydroxymandelate; 3-Methoxy-4-hydroxyphenylacetaldehyde; Homovanillate; 3-Methoxy-4-hydroxyphenylglycolaldehyde; 3-Methoxy-4-hydroxymandelate; Gentisate aldehyde; 3-Methoxytyramine; L-Metanephrine; L-Normetanephrine; 3-Hydroxyphenylacetate; 3-Methoxy-4-hydroxyphenylethyleneglycol; 4-Hydroxyphenylacetylglutamic acid; p-Hydroxyphenylacetylglycine; 2-Hydroxyhepta-2,4-dienedioate; 2-Carboxy-2,3-dihydro-5,6-dihydroxyindole; 4-Hydroxyphenylethanol; Salidroside; Stizolobate; Stizolobinate; Hordenine; 2,4-Dihydroxyhept-2-enedioate; 3,4-Dihydroxyphenylpropanoate; Cysteinyldopa; Phaeomelanin; Eumelanin; 5,6-Indolequinone-2-carboxylic acid; (R)-3-(3,4-Dihydroxyphenyl)lactate; Atromentin

The pathway described above: Tyrosine metabolism - Yersinia aldovae
KEGG pathway yal00350
Class: Metabolism > Amino acid metabolism

Related pathways:
Citrate cycle (TCA cycle); Phenylalanine metabolism; Phenylalanine, tyrosine and tryptophan biosynthesis; Pyruvate metabolism; Butanoate metabolism
